# Neuroactive ligand signaling - Vanderwaltozyma polyspora
KEGG pathway vpo04082
Organism: Vanderwaltozyma polyspora (Eukaryotes > Fungi > Ascomycetes > Saccharomycetes)
Derived from the reference map by orthology, which does not show that the pathway is active here.
Class: Environmental Information Processing > Signaling molecules and interaction

Neuroactive ligand signaling is a process where receptors and ligands on the cell membrane initiate intracellular signaling pathways. It plays a crucial role in the development of various brain disorders.

Interactions and regulation (reference wiring, genes placed by orthology)
4-Aminobutanoate is linked to Kpol_534p60 [SLC32A] (relation type not given).
Glycine is linked to Kpol_534p60 [SLC32A] (relation type not given).

Genes
Kpol_520p17: hypothetical protein [K02677; EC 2.7.11.13]
Kpol_1033p50: hypothetical protein [K04345; EC 2.7.11.11]
Kpol_2002p75: hypothetical protein [K04345; EC 2.7.11.11]
Kpol_1013p63: hypothetical protein [K04630]
Kpol_1072p41: hypothetical protein [K04536]
Kpol_534p60: hypothetical protein [K15015]
